FMN biosynthesis in Fusobacterium polymorphum

Class: Cofactor biosynthesis. Proteins placed by automatic annotation (unreviewed entries).

Sub-pathway: FMN from riboflavin (ATP route)
Step 1 of 1: riboflavin kinase (EC 2.7.1.26); FAD synthase (EC 2.7.7.2). Genes: ribF (CBG50_06040, A0A1Z3CH07)
  riboflavin + ATP = FMN + ADP + H(+) [RHEA:14357]
  FMN + ATP + H(+) = FAD + diphosphate [RHEA:17237]
